MapMan bin: External stimuli response > pathogen > pattern-triggered immunity (PTI) network > bacterial elicitor response > FLS2-BAK1 flagellin receptor complex
Species: Avicennia marina
Database: MapMan bin assignment (PLAZA 5.0)
Identifier: 26.9.1.1.1
Parent bin: External stimuli response > pathogen > pattern-triggered immunity (PTI) network > bacterial elicitor response
Child terms with annotated genes: External stimuli response > pathogen > pattern-triggered immunity (PTI) network > bacterial elicitor response > FLS2-BAK1 flagellin receptor complex > co-receptor kinase component (BAK1) (4); External stimuli response > pathogen > pattern-triggered immunity (PTI) network > bacterial elicitor response > FLS2-BAK1 flagellin receptor complex > dynamically associated protein kinase (BIK1) (6)

External stimuli response > pathogen > pattern-triggered immunity (PTI) network > bacterial elicitor response > FLS2-BAK1 flagellin receptor complex > co-receptor kinase component (BAK1) (4):
MSTRG.22127 MSTRG.24481 MSTRG.27783 MSTRG.5257

External stimuli response > pathogen > pattern-triggered immunity (PTI) network > bacterial elicitor response > FLS2-BAK1 flagellin receptor complex > dynamically associated protein kinase (BIK1) (6):
- MSTRG.5660
- MSTRG.10256
- MSTRG.286
- MSTRG.18575
- MSTRG.8254
- MSTRG.19081
